# RNA processing > organelle machinery > pre-mRNA splicing > mitochondrial RNA splicing > splicing factor (SLO3)

Organism: Cucumis sativus L.
Source: MapMan bin assignment (PLAZA 5.0)

Genes assigned to this bin (1):
- CsaV3_5G005760

Identifier: 16.11.4.2.6
Parent bin: RNA processing > organelle machinery > pre-mRNA splicing > mitochondrial RNA splicing
